adenine and adenosine salvage III in Paragemmobacter aquarius
Subsystem of Gemmobacter-aquarius (paromita98/RECONSTRUCTION-OF-GENOME-SCALE-METABOLIC-MODEL), a genome-scale metabolic model of Paragemmobacter aquarius. It holds 20 reactions and 4 genes.

1. Adenosine aminohydrolase (rxn01137_c0), EC 3.5.4.4
   H2O + H+ + Adenosine -> NH3 + Inosine  (cytosol)

2. inosine:phosphate alpha-D-ribosyltransferase (rxn01358_c0), EC 2.4.2.1
   Phosphate + Inosine <-> Ribose 1-phosphate + HYXN  (cytosol)
   Genes: NZ_CP028918_1_2702678_2703361

3. IMP:diphosphate phospho-D-ribosyltransferase (rxn00836_c0), EC 2.4.2.8
   PRPP + HYXN -> PPi + H+ + IMP  (cytosol)

4. Deoxyinosine:orthophosphate ribosyltransferase (rxn01985_c0), EC 2.4.2.2, 2.4.2.4
   Phosphate + Deoxyinosine <-> HYXN + deoxyribose-1-phosphate  (cytosol)
   Genes: NZ_CP028918_1_2702678_2703361 or NZ_CP028918_1_2768759_2767578

5. Deoxyguanosine:orthophosphate ribosyltransferase (rxn01446_c0), EC 2.4.2.2, 2.4.2.4
   Phosphate + Deoxyguanosine <-> Guanine + deoxyribose-1-phosphate  (cytosol)
   Genes: NZ_CP028918_1_2702678_2703361 or NZ_CP028918_1_2768759_2767578

6. GMP:diphosphate 5-phospho-alpha-D-ribosyltransferase (rxn00915_c0), EC 2.4.2.22
   PRPP + Guanine -> PPi + H+ + GMP  (cytosol)
   Genes: NZ_CP028918_1_1544379_1543876 or NZ_CP028918_1_2395197_2395736

7. guanosine:phosphate alpha-D-ribosyltransferase (rxn01548_c0), EC 2.4.2.1
   Phosphate + Guanosine <-> Ribose 1-phosphate + Guanine  (cytosol)
   Genes: NZ_CP028918_1_2702678_2703361

8. Adenosine:phosphate alpha-D-ribosyltransferase (rxn01138_c0), EC 2.4.2.1
   Phosphate + Adenosine <-> Adenine + Ribose 1-phosphate  (cytosol)
   Genes: NZ_CP028918_1_2702678_2703361

9. AMP:diphosphate phospho-D-ribosyltransferase (rxn00139_c0), EC 2.4.2.7
   Adenine + PRPP -> PPi + H+ + AMP  (cytosol)
   Genes: NZ_CP028918_1_2395197_2395736

10. Deoxyadenosine:orthophosphate ribosyltransferase (rxn01859_c0), EC 2.4.2.1
   Phosphate + Deoxyadenosine <-> Adenine + deoxyribose-1-phosphate  (cytosol)
   Genes: NZ_CP028918_1_2702678_2703361

11. deoxyuridine:orthophosphate 2-deoxy-D-ribosyltransferase (rxn01799_c0), EC 2.4.2.2, 2.4.2.4
   Phosphate + Deoxyuridine <-> Uracil + deoxyribose-1-phosphate  (cytosol)
   Genes: NZ_CP028918_1_2702678_2703361 or NZ_CP028918_1_2768759_2767578

12. purine-nucleoside:phosphate ribosyltransferase (rxn01684_c0), EC 2.4.2.1
   Phosphate + Nebularine <-> Ribose 1-phosphate + Purine  (cytosol)
   Genes: NZ_CP028918_1_2702678_2703361

13. N-Ribosylnicotinamide:orthophosphate ribosyltransferase (rxn01646_c0), EC 2.4.2.1
   Phosphate + N-Ribosylnicotinamide -> H+ + Ribose 1-phosphate + Nicotinamide  (cytosol)
   Genes: NZ_CP028918_1_2702678_2703361

14. Nicotinate D-ribonucleoside:orthophosphate ribosyltransferase (rxn01647_c0), EC 2.4.2.1
   Phosphate + Nicotinate D-ribonucleoside -> H+ + Ribose 1-phosphate + Niacin  (cytosol)
   Genes: NZ_CP028918_1_2702678_2703361

15. Xanthosine:orthophosphate ribosyltransferase (rxn01649_c0), EC 2.4.2.1
   Phosphate + Xanthosine -> Ribose 1-phosphate + XAN  (cytosol)
   Genes: NZ_CP028918_1_2702678_2703361

16. XMP:pyrophosphate phosphoribosyltransferase (rxn01544_c0), EC 2.4.2.22
   PRPP + XAN -> PPi + H+ + XMP  (cytosol)
   Genes: NZ_CP028918_1_1544379_1543876

17. Deoxyadenosine aminohydrolase (rxn01858_c0), EC 3.5.4.4
   H2O + H+ + Deoxyadenosine -> NH3 + Deoxyinosine  (cytosol)

18. 6-thioinosine 5'-monophosphate:diphosphate phospho-D-ribosyltransferase (rxn11765_c0), EC 2.4.2.8
   PRPP + Mercaptopurine <-> PPi + 6-Thioinosine 5'-monophosphate  (cytosol)

19. 6-methylthiopurine 5'-monophosphate ribonucleotide:diphosphate phospho-D-ribosyltransferase (rxn11766_c0), EC 2.4.2.8
   PRPP + 6-Methylmercaptopurine -> PPi + 6-Methylthioinosine-5'-monophosphate  (cytosol)

20. 6-thioguanosine monophosphate:diphosphate phospho-D-ribosyltransferase (rxn11773_c0), EC 2.4.2.8
   PRPP + Thioguanine <-> PPi + 6-Thioguanosine monophosphate  (cytosol)

Genes: NZ_CP028918_1_2395197_2395736, NZ_CP028918_1_1544379_1543876, NZ_CP028918_1_2702678_2703361, NZ_CP028918_1_2768759_2767578